One subsystem of Minicystis-rosea (paromita98/RECONSTRUCTION-OF-GENOME-SCALE-METABOLIC-MODEL), a genome-scale metabolic model of Minicystis rosea: 4 reactions and 8 genes.

reaction | equation | compartment | EC | gene rule | PMID
S-Adenosyl-L-methionine:L-methionine S-methyltransferase | L-Methionine + S-Adenosyl-L-methionine <=> S-Adenosyl-homocysteine + S-Methyl-L-methionine | cytosol | 2.1.1.12 | - | -
p-cumic alcohol:NAD+ oxidoreductase | H2O + Betaine aldehyde + NAD => 2 H+ + NADH + BET | cytosol | 1.2.1.8 | NZ_CP016211_1_13020387_13018873 or NZ_CP016211_1_14442809_14441385 or NZ_CP016211_1_15299171_15297720 or NZ_CP016211_1_15517280_15515829 or NZ_CP016211_1_2927621_2926167 or NZ_CP016211_1_6107594_6108952 or NZ_CP016211_1_6205706_6207178 or NZ_CP016211_1_6728941_6727532 | -
p-Cumic alcohol:NADP+ oxidoreductase | H2O + Betaine aldehyde + NADP <=> 2 H+ + NADPH + BET | cytosol | 1.2.1.8 | NZ_CP016211_1_13020387_13018873 or NZ_CP016211_1_14442809_14441385 or NZ_CP016211_1_15299171_15297720 or NZ_CP016211_1_15517280_15515829 or NZ_CP016211_1_2927621_2926167 or NZ_CP016211_1_6107594_6108952 or NZ_CP016211_1_6205706_6207178 or NZ_CP016211_1_6728941_6727532 | -
S-Adenosyl-L-methionine:L-methionine S-methyltransferase | S-Adenosyl-L-methionine + Selenomethionine => S-Adenosyl-homocysteine + Se-Methylselenomethionine | cytosol | 2.1.1.12 | - | -

Subsystem: dimethylsulfoniopropanoate biosynthesis I (Wollastonia)